UMP biosynthesis via de novo pathway in Lepidothrix coronata

Class: Pyrimidine metabolism. Proteins placed by automatic annotation (unreviewed entries).

Sub-pathway: (S)-dihydroorotate from bicarbonate
Step 2 of 3: aspartate carbamoyltransferase (EC 2.1.3.2); carbamoyl-phosphate synthase (glutamine-hydrolyzing) (EC 6.3.5.5); dihydroorotase (EC 3.5.2.3); carbamoyl-phosphate synthase (ammonia) (EC 6.3.4.16); glutaminase (EC 3.5.1.2). Genes: CAD (A0A6J0J5W0)
  carbamoyl phosphate + L-aspartate = N-carbamoyl-L-aspartate + phosphate + H(+) [RHEA:20013]
  hydrogencarbonate + L-glutamine + 2 ATP + H2O = carbamoyl phosphate + L-glutamate + 2 ADP + phosphate + 2 H(+) [RHEA:18633]
  (S)-dihydroorotate + H2O = N-carbamoyl-L-aspartate + H(+) [RHEA:24296]
  hydrogencarbonate + NH4(+) + 2 ATP = carbamoyl phosphate + 2 ADP + phosphate + 2 H(+) [RHEA:18029]
  L-glutamine + H2O = L-glutamate + NH4(+) [RHEA:15889]

Sub-pathway: orotate from (S)-dihydroorotate (quinone route)
Step 1 of 1: dihydroorotate dehydrogenase (quinone) (EC 1.3.5.2). Genes: DHODH (A0A6J0HC94)
  (S)-dihydroorotate + a quinone = orotate + a quinol [RHEA:30187]

Sub-pathway: UMP from orotate
Step 2 of 2: orotidine-5'-phosphate decarboxylase (EC 4.1.1.23); orotate phosphoribosyltransferase (EC 2.4.2.10). Genes: UMPS (A0A6J0HPG2)
  orotidine 5'-phosphate + H(+) = UMP + CO2 [RHEA:11596]
  orotidine 5'-phosphate + diphosphate = orotate + 5-phospho-alpha-D-ribose 1-diphosphate [RHEA:10380]
